N-Glycan biosynthesis in Culex quinquefasciatus
Subsystem of Path2Models BMID000000141277, a genome-scale metabolic model of Culex quinquefasciatus. It holds 27 reactions and 35 genes.
The model assigns no subsystems; reactions are grouped by the KEGG pathway of their KEGG reaction, so a group may be only a fragment of its pathway. Arrows are two-way because the pipeline did not curate directions.

reaction | equation | compartment | EC | gene rule | PMID
Dolichyl-diphosphate phosphohydrolase | H2O + Dolichyl diphosphate <-> 2 H(+) + Dolichyl phosphate + phosphate | intracellular | 3.6.1.43 | CpipJ_CPIJ003606 | -
GDPmannose:dolichyl-phosphate O-beta-D-mannosyltransferase | H(+) + GDP-alpha-D-mannose + Dolichyl phosphate <-> Dolichyl phosphate D-mannose + GDP(2-) | intracellular | 2.4.1.83 | CpipJ_CPIJ008701 or CpipJ_CPIJ000457 or CpipJ_CPIJ002650 | -
MNXR36298_i | Dolichyl phosphate + MNXM9273 <-> Dolichyl phosphate D-mannose + MNXM9265 | intracellular | 2.4.1.260 | CpipJ_CPIJ009375 | -
R06258_c | Dolichyl phosphate + MNXM9262 <-> Dolichyl phosphate D-mannose + (alpha-D-Mannosyl)4-beta-D-mannosyl-diacetylchitobiosyldiphosphodolichol | intracellular | 2.4.1.258 | CpipJ_CPIJ010838 | -
glycosyl transferase family 1 protein | GDP-alpha-D-mannose + MNXM9326 <-> GDP(2-) + (alpha-D-Mannosyl)4-beta-D-mannosyl-diacetylchitobiosyldiphosphodolichol | intracellular | 2.4.1.131 | CpipJ_CPIJ017415 | -
MNXR59989_i | GDP-beta-L-fucose(2-) + MNXM4136 <-> GDP(2-) + MNXM9279 | intracellular | 2.4.1.68 | CpipJ_CPIJ008380 | -
GDPmannose:chitobiosyldiphosphodolichol beta-D-mannosyltransferase | GDP(2-) + beta-D-Mannosyldiacetylchitobiosyldiphosphodolichol <-> N,N'-Diacetylchitobiosyldiphosphodolichol + GDP-alpha-D-mannose | intracellular | 2.4.1.142 | CpipJ_CPIJ007482 | -
UDP-N-acetyl-D-glucosamine:N-acetyl-D-glucosaminyl diphosphodolichol N-acetyl-D-glucosaminyltransferase | H(+) + UDP + N,N'-Diacetylchitobiosyldiphosphodolichol <-> UDP-N-acetyl-alpha-D-glucosamine(2-) + N-Acetyl-D-glucosaminyldiphosphodolichol | intracellular | 2.4.1.141 | CpipJ_CPIJ004014 or CpipJ_CPIJ019143 or CpipJ_CPIJ012472 | -
UDP-N-acetyl-D-glucosamine:dolichyl-phosphate N-acetyl-D-glucosamine phosphotransferase | UDP-N-acetyl-alpha-D-glucosamine(2-) + Dolichyl phosphate <-> UMP(2-) + N-Acetyl-D-glucosaminyldiphosphodolichol | intracellular | 2.7.8.15 | CpipJ_CPIJ000918 | -
MNXR59987_i | MNXM4136 + UDP-N-acetyl-alpha-D-glucosamine(2-) <-> MNXM13387 + UDP | intracellular | 2.4.1.144 | CpipJ_CPIJ000919 | -
MNXR59986_i | UDP + MNXM4136 <-> UDP-N-acetyl-alpha-D-glucosamine(2-) + MNXM7900 | intracellular | 2.4.1.143 | CpipJ_CPIJ003883 or CpipJ_CPIJ003884 | -
R05984_c | 2 H2O + MNXM9313 <-> 2 D-mannopyranose + MNXM7900 | intracellular | 3.2.1.114 | CpipJ_CPIJ009720 | -
R05982_c | 4 H2O + MNXM6479 <-> 4 D-mannopyranose + MNXM9328 | intracellular | 3.2.1.113 | CpipJ_CPIJ003661 or CpipJ_CPIJ009935 | -
R05983_c | UDP + MNXM9313 <-> UDP-N-acetyl-alpha-D-glucosamine(2-) + MNXM9328 | intracellular | 2.4.1.101 | CpipJ_CPIJ003929 | -
MNXR59988_i | UDP + MNXM9270 <-> MNXM4136 + UDP-N-acetyl-alpha-D-glucosamine(2-) | intracellular | 2.4.1.145 | CpipJ_CPIJ009168 | -
GDP-mannose:glycolipid 1,2-alpha-D-mannosyltransferase | GDP-alpha-D-mannose + MNXM9296 <-> GDP(2-) + MNXM9326 | intracellular | 2.4.1.131 | CpipJ_CPIJ017415 | -
R06262_c | Dolichyl phosphate + MNXM9336 <-> (alpha-D-Mannosyl)8-beta-D-mannosyl-diacetylchitobiosyldiphosphodolichol + Dolichyl beta-D-glucosyl phosphate | intracellular | 2.4.1.267 | CpipJ_CPIJ004202 | -
UDPglucose:dolichyl-phosphate beta-D-glucosyltransferase | UDP + Dolichyl beta-D-glucosyl phosphate <-> UDP-D-glucose(2-) + Dolichyl phosphate | intracellular | 2.4.1.117 | CpipJ_CPIJ000837 | -
CTP:dolichol O-phosphotransferase | 2 H(+) + CDP + Dolichyl phosphate <-> CTP(3-) + Dolichol | intracellular | 2.7.1.108 | CpipJ_CPIJ002894 | -
dolichyl-phosphate phosphohydrolase | H2O + Dolichyl phosphate <-> phosphate + Dolichol | intracellular | 3.1.3.51 | CpipJ_CPIJ002894 | -
R06264_c | Dolichyl phosphate + MNXM9308 <-> Dolichyl beta-D-glucosyl phosphate + MNXM9258 | intracellular | 2.4.1.-, 2.4.1.256 | CpipJ_CPIJ009479 | -
R06263_c | Dolichyl phosphate + MNXM9258 <-> Dolichyl beta-D-glucosyl phosphate + MNXM9336 | intracellular | 2.4.1.265 | CpipJ_CPIJ001699 | -
Dolichyl-beta-D-glucosyl-phosphate dolichylphosphohydrolase | H2O + Dolichyl beta-D-glucosyl phosphate <-> H(+) + D-glucopyranose + Dolichyl phosphate | intracellular | 3.1.4.48 | CpipJ_CPIJ000837 | -
MNXR16404_i | H2O + MNXM9298 <-> D-glucopyranose + MNXM9295 | intracellular | 3.2.1.84 | CpipJ_CPIJ009308 | -
MNXR16405_i | H2O + MNXM9295 <-> D-glucopyranose + MNXM6479 | intracellular | 3.2.1.84 | CpipJ_CPIJ009308 | -
MNXR16403_i | H2O + MNXM9288 <-> D-glucopyranose + MNXM9298 | intracellular | 3.2.1.106 | CpipJ_CPIJ010621 | -
R05976_c | Dolichyl diphosphate + MNXM9288 <-> Protein asparagine + MNXM9308 | intracellular | 2.4.99.18 | CpipJ_CPIJ008679 or CpipJ_CPIJ015587 or CpipJ_CPIJ000179 or CpipJ_CPIJ003124 or CpipJ_CPIJ003512 or CpipJ_CPIJ005168 or CpipJ_CPIJ005611 | -